Type V secretion system in Mesoterricola silvestris W79

Genome GCF_030295405.1 (Acidobacteriota); 1 of 4 orthologous groups present.

- TamB, Autotransporter translocation and assembly protein TamB (COG2911): R2J76_RS09330 (WP_316415576.1, 1358 aa)
Not found in this genome: FhaC (COG2831), Hia (COG5295), EstA (COG5571)
